AGORA2 Anaerostipes hadrus ERR1022423: Glycine, serine, alanine, and threonine metabolism
Organism: Anaerostipes hadrus ERR1022423
11 reactions and 18 genes.

reaction | equation | compartment | EC | gene rule | PMID
aspartate kinase, irreversible | L-aspartate + ATP => 4-Phospho-L-aspartate + ADP | cytosol | - | ERR1022423.contigs.RAST.CDS.2249 or ERR1022423.contigs.RAST.CDS.2919 | -
aspartate-semialdehyde dehydrogenase | L-Aspartate 4-semialdehyde + NADP+ + phosphate <=> 4-Phospho-L-aspartate + H+ + NADPH | cytosol | 1.2.1.11 | ERR1022423.contigs.RAST.CDS.1509 | -
glycine hydroxymethyltransferase | L-serine + 5,6,7,8-Tetrahydrofolate => Glycine + H2O + 5,10-Methylenetetrahydrofolate | cytosol | - | ERR1022423.contigs.RAST.CDS.2250 | -
Threonine Aldolase | L-threonine <=> Acetaldehyde + Glycine | cytosol | 4.1.2.5 | ERR1022423.contigs.RAST.CDS.274 or ERR1022423.contigs.RAST.CDS.44 | -
homoserine dehydrogenase (NADH) | L-homoserine + NAD+ <=> L-Aspartate 4-semialdehyde + H+ + NADH | cytosol | 1.1.1.3 | ERR1022423.contigs.RAST.CDS.2309 or ERR1022423.contigs.RAST.CDS.2303 or ERR1022423.contigs.RAST.CDS.2087 or ERR1022423.contigs.RAST.CDS.1404 or ERR1022423.contigs.RAST.CDS.214 | -
homoserine dehydrogenase (NADPH) | L-homoserine + NADP+ <=> L-Aspartate 4-semialdehyde + H+ + NADPH | cytosol | 1.1.1.3 | ERR1022423.contigs.RAST.CDS.1404 or ERR1022423.contigs.RAST.CDS.2087 or ERR1022423.contigs.RAST.CDS.214 or ERR1022423.contigs.RAST.CDS.2309 or ERR1022423.contigs.RAST.CDS.2303 | -
3-Phospho-D-glycerateNAD+ 2-oxidoreductase | 3-Phospho-D-glycerate + NAD+ <=> 3-phosphonatooxypyruvate(3-) + H+ + NADH | cytosol | 1.1.1.95 | ERR1022423.contigs.RAST.CDS.91 or ERR1022423.contigs.RAST.CDS.199 or ERR1022423.contigs.RAST.CDS.1508 | -
Phosphoserine Transaminase | 3-phosphonatooxypyruvate(3-) + L-glutamate => 2-Oxoglutarate + O-Phospho-L-serine | cytosol | 2.6.1.52 | ERR1022423.contigs.RAST.CDS.1507 | -
serine-pyruvate aminotransferase | Pyruvate + L-serine <=> L-alanine + 3-hydroxypyruvate | cytosol | 2.6.1.51 | unknown gene and ERR1022423.contigs.RAST.CDS.2897 | -
Threonine Synthase | H2O + O-phosphonato-L-homoserine(2-) => phosphate + L-threonine | cytosol | 4.2.3.1 | ERR1022423.contigs.RAST.CDS.1824 | -
L-Threonine Deaminase | L-threonine => 2-Oxobutanoate + Ammonium | cytosol | 4.3.1.19 | ERR1022423.contigs.RAST.CDS.2706 | -